Phenylalanine metabolism in Brachyspira aalborgi PC3997IV
Subsystem of AGORA2 Brachyspira aalborgi PC3997IV, a genome-scale metabolic model of Brachyspira aalborgi PC3997IV, version 2.01. It holds 10 reactions and 12 genes.

reaction | equation | compartment | EC | gene rule | PMID
3-deoxy-D-arabino-heptulosonate 7-phosphate synthetase | D-Erythrose 4-phosphate + H2O + Phosphoenolpyruvate → 2-Dehydro-3-deoxy-D-arabino-heptonate 7-phosphate + phosphate | cytosol | 4.1.2.15 | (Brachyspira_aalborgi_PC3997IV__.RAST.CDS.947 or Brachyspira_aalborgi_PC3997IV__.RAST.CDS.241) and unknown genes | -
3-dehydroquinate synthase | 2-Dehydro-3-deoxy-D-arabino-heptonate 7-phosphate → 3-Dehydroquinate + phosphate | cytosol | 4.2.3.4 | Brachyspira_aalborgi_PC3997IV__.RAST.CDS.959 | -
3-dehydroquinate dehydratase, irreversible | 3-Dehydroquinate → 3-Dehydroshikimate + H2O | cytosol | 4.2.1.10 | Brachyspira_aalborgi_PC3997IV__.RAST.CDS.526 | -
shikimate dehydrogenase | 3-Dehydroshikimate + H+ + NADPH ⇌ NADP+ + Shikimate | cytosol | 1.1.1.25 | Brachyspira_aalborgi_PC3997IV__.RAST.CDS.525 | -
shikimate kinase | ATP + Shikimate → ADP + H+ + Shikimate 5-phosphate | cytosol | 2.7.1.71 | Brachyspira_aalborgi_PC3997IV__.RAST.CDS.532 | -
3-phosphoshikimate 1-carboxyvinyltransferase | Phosphoenolpyruvate + Shikimate 5-phosphate ⇌ 5-O-(1-Carboxyvinyl)-3-phosphoshikimate + phosphate | cytosol | 2.5.1.19 | Brachyspira_aalborgi_PC3997IV__.RAST.CDS.1131 | -
chorismate synthase | 5-O-(1-Carboxyvinyl)-3-phosphoshikimate → chorismate + phosphate | cytosol | 4.2.3.5 | Brachyspira_aalborgi_PC3997IV__.RAST.CDS.322 | -
4-hydroxy-2-oxopentanoate aldolase | 4-Hydroxy-2-oxopentanoate → Acetaldehyde + Pyruvate | cytosol | 4.1.3.39 | Brachyspira_aalborgi_PC3997IV__.RAST.CDS.1995 or Brachyspira_aalborgi_PC3997IV__.RAST.CDS.1994 | -
Phenylalanine Transaminase | 2-Oxoglutarate + L-phenylalanine ⇌ L-glutamate + keto-phenylpyruvate | cytosol | 2.6.1.1, 2.6.1.42, 2.6.1.5, 2.6.1.57, 2.6.1.58, 2.6.1.9 | unknown gene and Brachyspira_aalborgi_PC3997IV__.RAST.CDS.1926 | -
prephenate dehydratase | H+ + Prephenate → CO2 + H2O + keto-phenylpyruvate | cytosol | 4.2.1.51 | Brachyspira_aalborgi_PC3997IV__.RAST.CDS.531 | -